Pyrimidine metabolism - Capsicum annuum (peppers)
KEGG pathway cann00240
Organism: Capsicum annuum (peppers) (Eukaryotes > Plants > Eudicots > Nightshade family)
Derived from the reference map by orthology, which does not show that the pathway is active here.
Class: Metabolism > Nucleotide metabolism

Pyrimidine degradation, uracil => beta-alanine, thymine => 3-aminoisobutanoate (module M00046, complete in this genome)
1. Uracil <=> 5,6-Dihydrouracil. 5,6-Dihydrouracil + NADP+ <=> Uracil + NADPH + H+ (R00978, EC 1.3.1.2). Catalysed by dihydropyrimidine dehydrogenase (NADP+): 107862856.
2. 5,6-Dihydrouracil <=> 3-Ureidopropionate. 5,6-Dihydrouracil + H2O <=> 3-Ureidopropionate (R02269, EC 3.5.2.2). Catalysed by dihydropyrimidinase: 107847669.
3. 3-Ureidopropionate => beta-Alanine. 3-Ureidopropionate + H2O <=> beta-Alanine + CO2 + Ammonia (R00905, EC 3.5.1.6). Catalysed by beta-ureidopropionase: 107852152.
4. New starting compound: Thymine <=> (R)-5,6-Dihydrothymine. (R)-5,6-Dihydrothymine + NADP+ <=> Thymine + NADPH + H+ (R01415, EC 1.3.1.2). Catalysed by dihydropyrimidine dehydrogenase (NADP+): 107862856.
5. (R)-5,6-Dihydrothymine <=> (R)-3-Ureidoisobutyrate. (R)-5,6-Dihydrothymine + H2O <=> (R)-3-Ureidoisobutyrate (R03055, EC 3.5.2.2). Catalysed by dihydropyrimidinase: 107847669.
6. (R)-3-Ureidoisobutyrate => (R)-3-Amino-2-methylpropanoate. (R)-3-Ureidoisobutyrate + H2O <=> (R)-3-Amino-2-methylpropanoate + CO2 + Ammonia (R04666, EC 3.5.1.6). Catalysed by beta-ureidopropionase: 107852152.

Pyrimidine deoxyribonucleotide biosynthesis, UDP => dTTP (module M00938, complete in this genome)
1. UDP => dUDP. dUDP + Thioredoxin disulfide + H2O <=> Thioredoxin + UDP (R02018, EC 1.17.4.1). Catalysed by ribonucleoside-diphosphate reductase subunit M1: 107853911, 107851497; ribonucleoside-diphosphate reductase subunit M2: 107841581, 107860771.
2. dUDP <=> dUTP. ATP + dUDP <=> ADP + dUTP (R02331, EC 2.7.4.6). Catalysed by nucleoside-diphosphate kinase: 107872152, 107855296, 107857425, 107862709, 107875867, 107844632.
3. dUTP => dUMP. dUTP + H2O <=> dUMP + Diphosphate (R02100, EC 3.6.1.23). Catalysed by dUTP diphosphatase: 107867016, 107879823, 107879787.
4. dUMP => dTMP. dUMP + 5,10-Methylenetetrahydrofolate <=> Dihydrofolate + dTMP (R02101, EC 2.1.1.45). Catalysed by dihydrofolate reductase / thymidylate synthase: 107840424.
5. dTMP => dTDP. ATP + dTMP <=> ADP + dTDP (R02094, EC 2.7.4.9). Catalysed by dTMP kinase: 107878163.
6. dTDP <=> dTTP. ATP + dTDP <=> ADP + dTTP (R02093, EC 2.7.4.6). Catalysed by nucleoside-diphosphate kinase: 107872152, 107855296, 107857425, 107862709, 107875867, 107844632.

Pyrimidine ribonucleotide biosynthesis, UMP => UDP/UTP,CDP/CTP (module M00052, complete in this genome)
1. UMP <=> UDP. ATP + UMP <=> ADP + UDP (R00158, EC 2.7.4.14, 2.7.4.22). Catalysed by uridylate kinase: 107863492; UMP-CMP kinase: 107868716, 107844226, 107863418.
2. UDP <=> UTP. ATP + UDP <=> ADP + UTP (R00156, EC 2.7.4.6). Catalysed by nucleoside-diphosphate kinase: 107872152, 107855296, 107857425, 107862709, 107875867, 107844632.
3. UTP => CTP. ATP + UTP + Ammonia <=> ADP + Orthophosphate + CTP (R00571, EC 6.3.4.2). Catalysed by CTP synthase: 107840887, 107859741. Alternatively: ATP + UTP + L-Glutamine + H2O <=> ADP + Orthophosphate + CTP + L-Glutamate (R00573, EC 6.3.4.2). Catalysed by CTP synthase: 107840887, 107859741.
4. CTP <=> CDP. ATP + CDP <=> ADP + CTP (R00570, EC 2.7.4.6). Catalysed by nucleoside-diphosphate kinase: 107872152, 107855296, 107857425, 107862709, 107875867, 107844632.

Deoxyribonucleotide biosynthesis, ADP/GDP/CDP/UDP => dATP/dGTP/dCTP/dUTP (module M00053, complete in this genome)
1. ADP => dADP. dADP + Thioredoxin disulfide + H2O <=> Thioredoxin + ADP (R02017, EC 1.17.4.1). Catalysed by ribonucleoside-diphosphate reductase subunit M1: 107853911, 107851497; ribonucleoside-diphosphate reductase subunit M2: 107841581, 107860771.
2. dADP => dATP. ATP + dADP <=> ADP + dATP (R01137, EC 2.7.4.6). Catalysed by nucleoside-diphosphate kinase: 107872152, 107855296, 107857425, 107862709, 107875867, 107844632.
3. New starting compound: GDP => dGDP. dGDP + Thioredoxin disulfide + H2O <=> GDP + Thioredoxin (R02019, EC 1.17.4.1). Catalysed by ribonucleoside-diphosphate reductase subunit M1: 107853911, 107851497; ribonucleoside-diphosphate reductase subunit M2: 107841581, 107860771.
4. dGDP => dGTP. ATP + dGDP <=> ADP + dGTP (R01857, EC 2.7.4.6). Catalysed by nucleoside-diphosphate kinase: 107872152, 107855296, 107857425, 107862709, 107875867, 107844632.
5. New starting compound: CDP => dCDP. dCDP + Thioredoxin disulfide + H2O <=> Thioredoxin + CDP (R02024, EC 1.17.4.1). Catalysed by ribonucleoside-diphosphate reductase subunit M1: 107853911, 107851497; ribonucleoside-diphosphate reductase subunit M2: 107841581, 107860771.
6. dCDP <=> dCTP. ATP + dCDP <=> ADP + dCTP (R02326, EC 2.7.4.6). Catalysed by nucleoside-diphosphate kinase: 107872152, 107855296, 107857425, 107862709, 107875867, 107844632.
7. New starting compound: UDP => dUDP. Reaction R02018 (107853911, 107851497, 107841581, 107860771), as in step 1 of module M00938.
8. dUDP <=> dUTP. Reaction R02331 (107872152, 107855296, 107857425, 107862709, 107875867, 107844632), as in step 2 of module M00938.

Further reactions
  L-Glutamine => Carbamoyl phosphate. 2 ATP + L-Glutamine + HCO3- + H2O <=> 2 ADP + Orthophosphate + L-Glutamate + Carbamoyl phosphate (R00575, EC 6.3.5.5). Catalysed by carbamoyl-phosphate synthase large subunit: 107875422; carbamoyl-phosphate synthase small subunit: 107862278, 107840967.
  Carbamoyl phosphate => N-Carbamoyl-L-aspartate. Carbamoyl phosphate + L-Aspartate <=> Orthophosphate + N-Carbamoyl-L-aspartate (R01397, EC 2.1.3.2). Catalysed by aspartate carbamoyltransferase catalytic subunit: 107864546.
  N-Carbamoyl-L-aspartate <=> (S)-Dihydroorotate. (S)-Dihydroorotate + H2O <=> N-Carbamoyl-L-aspartate (R01993, EC 3.5.2.3). Catalysed by dihydroorotase: 107859195.
  (S)-Dihydroorotate <=> Orotate. (S)-Dihydroorotate + Quinone <=> Orotate + Hydroquinone (R01868, EC 1.3.5.2). Catalysed by dihydroorotate dehydrogenase: 107838712.
  Orotate + 5-Phospho-alpha-D-ribose 1-diphosphate <=> Orotidine 5'-phosphate. Orotidine 5'-phosphate + Diphosphate <=> Orotate + 5-Phospho-alpha-D-ribose 1-diphosphate (R01870, EC 2.4.2.10). Catalysed by uridine monophosphate synthetase: 107847867.
  Orotidine 5'-phosphate => UMP. Orotidine 5'-phosphate <=> UMP + CO2 (R00965, EC 4.1.1.23). Catalysed by uridine monophosphate synthetase: 107847867.
  Uracil => UMP. UMP + Diphosphate <=> Uracil + 5-Phospho-alpha-D-ribose 1-diphosphate (R00966, EC 2.4.2.9). Catalysed by uracil phosphoribosyltransferase: 107842843.
  UMP => Uridine. UMP + H2O <=> Uridine + Orthophosphate (R00963, EC 3.1.3.5). Catalysed by 5'/3'-nucleotidase: 107861725, 107864106, 107873080, 107873081, 107873968, 107874132, 107874789.
  Uridine => UMP. ATP + Uridine <=> ADP + UMP (R00964, EC 2.7.1.48). Catalysed by uridine kinase: 107872810, 107878841, 107861050, 107845462, 107852748, 107870703, 107862366.
  Uracil <=> Pseudouridine 5'-phosphate. Uracil + D-Ribose 5-phosphate <=> Pseudouridine 5'-phosphate + H2O (R01055, EC 4.2.1.70). Catalysed by pseudouridylate synthase: 107853890.
  Uridine => UMP. UTP + Uridine <=> UDP + UMP (R00967). Catalysed by uridine kinase: 107872810, 107878841, 107861050, 107845462, 107852748, 107870703, 107862366.
  Uridine => UMP. GTP + Uridine <=> GDP + UMP (R00968, EC 2.7.1.48). Catalysed by uridine kinase: 107872810, 107878841, 107861050, 107845462, 107852748, 107870703, 107862366.
  Uridine => UMP. ITP + Uridine <=> IDP + UMP (R00970). Catalysed by uridine kinase: 107872810, 107878841, 107861050, 107845462, 107852748, 107870703, 107862366.
  Uridine => Uracil. Uridine + H2O <=> Uracil + D-Ribose (R01080, EC 3.2.2.3). Catalysed by uridine nucleosidase: 107852275, 107845103, 107843226.
  Uridine => UMP. dGTP + Uridine <=> dGDP + UMP (R01880). Catalysed by uridine kinase: 107872810, 107878841, 107861050, 107845462, 107852748, 107870703, 107862366.
  Uridine => UMP. dTTP + Uridine <=> dTDP + UMP (R02097). Catalysed by uridine kinase: 107872810, 107878841, 107861050, 107845462, 107852748, 107870703, 107862366.
  Uridine => UMP. dCTP + Uridine <=> dCDP + UMP (R02327). Catalysed by uridine kinase: 107872810, 107878841, 107861050, 107845462, 107852748, 107870703, 107862366.
  Uridine => UMP. dUTP + Uridine <=> dUDP + UMP (R02332). Catalysed by uridine kinase: 107872810, 107878841, 107861050, 107845462, 107852748, 107870703, 107862366.
  UDP => UMP. UDP + H2O <=> UMP + Orthophosphate (R00155, EC 3.6.1.5). Catalysed by apyrase: 107847332; apyrase: 107851132, 107850302, 107849793, 107851131, 107846688.
  dUMP => dUDP. ATP + dUMP <=> ADP + dUDP (R02098, EC 2.7.4.9). Catalysed by dTMP kinase: 107878163.
  dUMP => Deoxyuridine. dUMP + H2O <=> Deoxyuridine + Orthophosphate (R02102, EC 3.1.3.5, 3.1.3.89). Catalysed by 5'/3'-nucleotidase: 107861725, 107864106, 107873080, 107873081, 107873968, 107874132, 107874789; 5'-deoxynucleotidase: 107854258, 107848338.
  Deoxyuridine => dUMP. ATP + Deoxyuridine <=> ADP + dUMP (R02099, EC 2.7.1.21). Catalysed by thymidine kinase: 107854027, 107874765.
  dTMP => Thymidine. dTMP + H2O <=> Thymidine + Orthophosphate (R01569, EC 3.1.3.5, 3.1.3.89). Catalysed by 5'/3'-nucleotidase: 107861725, 107864106, 107873080, 107873081, 107873968, 107874132, 107874789; 5'-deoxynucleotidase: 107854258, 107848338.
  Thymidine => dTMP. ATP + Thymidine <=> ADP + dTMP (R01567, EC 2.7.1.21). Catalysed by thymidine kinase: 107854027, 107874765.
  dTDP => dTMP. dTDP + H2O <=> dTMP + Orthophosphate (R02092, EC 3.6.1.5). Catalysed by apyrase: 107847332; apyrase: 107851132, 107850302, 107849793, 107851131, 107846688.
  dTTP => dTDP. dTTP + H2O <=> dTDP + Orthophosphate (R02095, EC 3.6.1.5). Catalysed by apyrase: 107847332; apyrase: 107851132, 107850302, 107849793, 107851131, 107846688.
  dTTP => dTMP. dTTP + H2O <=> dTMP + Diphosphate (R11323, EC 3.6.1.9). Catalysed by ectonucleotide pyrophosphatase/phosphodiesterase family member 1/3: 107877828.
  UTP => UDP. UTP + H2O <=> UDP + Orthophosphate (R00159, EC 3.6.1.5). Catalysed by apyrase: 107847332; apyrase: 107851132, 107850302, 107849793, 107851131, 107846688.
  UTP => UMP. UTP + H2O <=> UMP + Diphosphate (R00662, EC 3.6.1.9). Catalysed by ectonucleotide pyrophosphatase/phosphodiesterase family member 1/3: 107877828.
  CTP => CMP. CTP + H2O <=> CMP + Diphosphate (R00515, EC 3.6.1.9). Catalysed by ectonucleotide pyrophosphatase/phosphodiesterase family member 1/3: 107877828.
  Cytidine => CMP. ATP + Cytidine <=> ADP + CMP (R00513, EC 2.7.1.48). Catalysed by uridine kinase: 107872810, 107878841, 107861050, 107845462, 107852748, 107870703, 107862366.
  CMP => Cytidine. CMP + H2O <=> Cytidine + Orthophosphate (R00511, EC 3.1.3.5, 3.1.3.91). Catalysed by 5'/3'-nucleotidase: 107861725, 107864106, 107873080, 107873081, 107873968, 107874132, 107874789; 7-methylguanosine nucleotidase: 107851427.
  Cytidine => CMP. UTP + Cytidine <=> UDP + CMP (R00516). Catalysed by uridine kinase: 107872810, 107878841, 107861050, 107845462, 107852748, 107870703, 107862366.
  CMP <=> CDP. ATP + CMP <=> ADP + CDP (R00512, EC 2.7.4.14). Catalysed by UMP-CMP kinase: 107868716, 107844226, 107863418.
  CDP => CMP. CDP + H2O <=> CMP + Orthophosphate (R00514, EC 3.6.1.5). Catalysed by apyrase: 107847332; apyrase: 107851132, 107850302, 107849793, 107851131, 107846688.
  dCTP => dCMP. dCTP + H2O <=> dCMP + Diphosphate (R01668, EC 3.6.1.12). Catalysed by dCTP diphosphatase: 107855433, 107866467, 107864480, 107874589.
  dCMP => dUMP. dCMP + H2O <=> dUMP + Ammonia (R01663, EC 3.5.4.12). Catalysed by dCMP deaminase: 107862667.
  dCMP => Deoxycytidine. dCMP + H2O <=> Deoxycytidine + Orthophosphate (R01664, EC 3.1.3.5, 3.1.3.89). Catalysed by 5'/3'-nucleotidase: 107861725, 107864106, 107873080, 107873081, 107873968, 107874132, 107874789; 5'-deoxynucleotidase: 107854258, 107848338.
  dCMP <=> dCDP. ATP + dCMP <=> ADP + dCDP (R01665, EC 2.7.4.14). Catalysed by UMP-CMP kinase: 107868716, 107844226, 107863418.
  2'-Deoxy-5-hydroxymethylcytidine-5'-diphosphate => 2'-Deoxy-5-hydroxymethylcytidine-5'-triphosphate. 2'-Deoxy-5-hydroxymethylcytidine-5'-diphosphate + ATP <=> 2'-Deoxy-5-hydroxymethylcytidine-5'-triphosphate + ADP (R00139, EC 2.7.4.6). Catalysed by nucleoside-diphosphate kinase: 107872152, 107855296, 107857425, 107862709, 107875867, 107844632.
  Deoxycytidine => Deoxyuridine. Deoxycytidine + H2O <=> Deoxyuridine + Ammonia (R02485, EC 3.5.4.5). Catalysed by cytidine deaminase: 107867064, 124892052, 124894752.
  Cytidine => CMP. GTP + Cytidine <=> GDP + CMP (R00517, EC 2.7.1.48). Catalysed by uridine kinase: 107872810, 107878841, 107861050, 107845462, 107852748, 107870703, 107862366.
  Cytidine => CMP. dATP + Cytidine <=> dADP + CMP (R01548). Catalysed by uridine kinase: 107872810, 107878841, 107861050, 107845462, 107852748, 107870703, 107862366.
  Cytidine => Uridine. Cytidine + H2O <=> Uridine + Ammonia (R01878, EC 3.5.4.5). Catalysed by cytidine deaminase: 107867064, 124892052, 124894752.
  Cytidine => CMP. dGTP + Cytidine <=> dGDP + CMP (R02091). Catalysed by uridine kinase: 107872810, 107878841, 107861050, 107845462, 107852748, 107870703, 107862366.
  Cytidine => CMP. dCTP + Cytidine <=> dCDP + CMP (R02371). Catalysed by uridine kinase: 107872810, 107878841, 107861050, 107845462, 107852748, 107870703, 107862366.
  Cytidine => CMP. dUTP + Cytidine <=> dUDP + CMP (R02372). Catalysed by uridine kinase: 107872810, 107878841, 107861050, 107845462, 107852748, 107870703, 107862366.
  CTP => CDP. CTP + H2O <=> CDP + Orthophosphate (R00569, EC 3.6.1.5). Catalysed by apyrase: 107847332; apyrase: 107851132, 107850302, 107849793, 107851131, 107846688.
  P1,P4-Bis(5'-uridyl) tetraphosphate => UTP. P1,P4-Bis(5'-uridyl) tetraphosphate + H2O <=> UTP + UMP (R00969, EC 3.6.1.17). Catalysed by bis(5'-nucleosidyl)-tetraphosphatase: 107847953.
  3'-UMP => Uridine. 3'-UMP + H2O <=> Uridine + Orthophosphate (R01877, EC 3.1.3.6). Catalysed by 5'/3'-nucleotidase: 107861725, 107864106, 107873080, 107873081, 107873968, 107874132, 107874789.
  3'-CMP => Cytidine. 3'-CMP + H2O <=> Cytidine + Orthophosphate (R02370, EC 3.1.3.6). Catalysed by 5'/3'-nucleotidase: 107861725, 107864106, 107873080, 107873081, 107873968, 107874132, 107874789.

Modules complete in this genome
  Pyrimidine degradation, uracil => beta-alanine, thymine => 3-aminoisobutanoate (M00046)
  Pyrimidine ribonucleotide biosynthesis, UMP => UDP/UTP,CDP/CTP (M00052)
  Deoxyribonucleotide biosynthesis, ADP/GDP/CDP/UDP => dATP/dGTP/dCTP/dUTP (M00053)
  Pyrimidine deoxyribonucleotide biosynthesis, UDP => dTTP (M00938)
